Pcarneum (Penicillium-GEMs): Glycine, serine and threonine metabolism
Organism: Penicillium carneum
4 reactions and 5 genes.
The model file names no subsystems; reactions are grouped by the subsystem or pathway that their identifiers have in BiGG, VMH, KEGG or MetaCyc, so a group may be only a fragment of its pathway.

reaction | equation | compartment | EC | gene rule | PMID
no name _4.3.1.17-RXN | L-serine -> ammonium + pyruvate | CCO-CYTOSOL | - | PcarLCP05634S0597-1g08521 | -
hydroxypyruvate reductase (NADP+) | D-glycerate + NADP+ <-> NADPH + H+ + hydroxypyruvate | CCO-CYTOSOL | - | PcarLCP05634S0988-3g10509 | -
choline monooxygenase (NADP) | NADP+ + choline <-> NADPH + H+ + betaine aldehyde | CCO-CYTOSOL | - | PcarLCP05634S1485-1g12021 or PcarLCP05634S1799-2g12804 | -
no name ENZRXN-2664 | L-serine + (1S,2R)-1-C-(indol-3-yl)glycerol 3-phosphate <-> D-glyceraldehyde 3-phosphate + L-tryptophan + H2O | CCO-CYTOSOL | - | PcarLCP05634S0051-4g01662 | -

Genes: PcarLCP05634S0597-1g08521, PcarLCP05634S0988-3g10509, PcarLCP05634S1485-1g12021, PcarLCP05634S1799-2g12804, PcarLCP05634S0051-4g01662